Archaella in Thermanaerovibrio acidaminovorans DSM 6589

Genome GCF_000024905.1 (Synergistota); 1 of 14 orthologous groups present.

- AbfR1, Transcriptional regulator of archaellar biosynthesis/biofilm formation AfbR (COG3355): TACI_RS00685 (WP_012868896.1, 209 aa)
Not found in this genome: ArlA (COG1681), ArlJ (COG1955), ArlH (COG2874), ArlD (COG3351), ArlC (COG3352), ArlF (COG3353), ArlG (COG3354), ArnR (COG4742), ArlK (COG6082), ArlX (COG6090), CheF (COG2469), EarA (COG3373), TbsP (COG6084)
